EMBL GEMs Formosa agariphila KMM 3901 type strain KMM 3901: Nitrogen metabolism
Organism: Formosa agariphila KMM 3901 type strain KMM 3901
8 reactions and 6 genes.
The model file names no subsystems; reactions are grouped by the subsystem or pathway that their identifiers have in BiGG, VMH, KEGG or MetaCyc, so a group may be only a fragment of its pathway.

1. Allantoinase (ALLTN), EC 3.5.2.5
   Allantoin + H2O => Allantoate + H+  (cytosol)
   Genes: WP_038532258.1 or WP_038532634.1

2. GLYCL 2 (GLYCL_2), EC 2.1.2.10
   CO2 + 5,10-Methylenetetrahydrofolate + NADH + Ammonium => Glycine + NAD+ + 5,6,7,8-Tetrahydrofolate  (cytosol)
   Genes: WP_038529064.1

3. Carboxylic acid dissociation (H2CO3D)
   CO2 + H2O <=> Carbonic acid  (cytosol)
   Genes: WP_038532590.1

4. Nitric oxide dioxygenase (NODOx), EC 1.14.12.17
   NADH + 2 Nitric oxide + 2 O2 => H+ + NAD+ + 2 Nitrate  (cytosol)

5. Ferredoxin-nitrate reductase (NAR_syn), EC 1.7.7.2
   2 H+ + Nitrate + 2 Reduced ferredoxin => H2O + Nitrite + 2 Oxidized ferredoxin  (cytosol)
   Genes: WP_038527524.1

6. Nitric Oxide reductase (cytochrome b) periplasmic (NORZpp)
   Menaquinol 8 [cytosol] + 2 Nitric oxide [periplasm] => Menaquinone 8 [cytosol] + H2O [periplasm] + Nitrous oxide [periplasm]
   Genes: WP_038530578.1

7. Nitrite Reductase (Ubiquinole-8, periplasm) (NTRIR3pp)
   3 Ubiquinol-8 [cytosol] + 2 H+ [periplasm] + Nitrite [periplasm] => 3 Ubiquinone-8 [cytosol] + 2 H2O [periplasm] + Ammonium [periplasm]

8. Ureidoglycolate hydrolase (UGLYCH), EC 3.5.3.19
   2 H+ + H2O + (-)-Ureidoglycolate => CO2 + Glyoxylate + 2 Ammonium  (cytosol)

Genes: WP_038532258.1, WP_038532634.1, WP_038529064.1, WP_038532590.1, WP_038527524.1, WP_038530578.1